MapMan bin: DNA damage response > DNA-protein crosslink (DPC) repair
Species: Carica papaya
Database: MapMan bin assignment (PLAZA 5.0)
Identifier: 14.10
Parent bin: DNA damage response
Child terms with annotated genes: DNA damage response > DNA-protein crosslink (DPC) repair > tyrosyl-DNA phosphodiesterase (TDP1) (1); DNA damage response > DNA-protein crosslink (DPC) repair > protein component peptidase (WSS1a) (1)

DNA damage response > DNA-protein crosslink (DPC) repair > tyrosyl-DNA phosphodiesterase (TDP1) (1):
Cpa.g.sc198.9

DNA damage response > DNA-protein crosslink (DPC) repair > protein component peptidase (WSS1a) (1):
Cpa.g.sc12.172
